Organism: Desulforapulum autotrophicum HRM2, genome GCF_000020365.1 (Thermodesulfobacteriota); 10 of 11 orthologous groups of one pathway present.

- PrsA, Phosphoribosylpyrophosphate synthetase (COG0462; EC 2.7.6.1): HRM2_RS00465 (WP_012662471.1, 313 aa), HRM2_RS08350 (WP_015903575.1, 312 aa)
- HisG, ATP phosphoribosyltransferase (COG0040; EC 2.4.2.17): HRM2_RS05330 (WP_015902982.1, 291 aa)
- HisI1, Phosphoribosyl-AMP cyclohydrolase (COG0139; EC 3.5.4.19): HRM2_RS05335 (WP_015902983.1, 125 aa)
- HisA, Phosphoribosylformimino-5-aminoimidazole carboxamide ribonucleotide (ProFAR) isomerase (COG0106; EC 5.3.1.16): HRM2_RS22125 (WP_041274244.1, 255 aa)
- HisF, Imidazole glycerol-phosphate, synthase subunit (COG0107; EC 4.3.2.10): HRM2_RS17650 (WP_015905388.1, 259 aa), HRM2_RS18175 (WP_015905488.1, 241 aa)
- HisH, Imidazole glycerol-phosphate synthase, glutamine amidotransferase subunit (COG0118; EC 4.3.2.10): HRM2_RS17655 (WP_015905389.1, 209 aa), HRM2_RS18155 (WP_015905486.1, 209 aa)
- HisB2, Imidazole glycerol-phosphate dehydratase (COG0131; EC 4.2.1.19): HRM2_RS14535 (WP_041273286.1, 195 aa)
- HisB1/GmhB, Histidinol phosphatase, HAD superfamily (COG0241; EC 3.1.3.15): HRM2_RS24420 (WP_015906693.1, 193 aa)
- HIS2, Histidinol phosphatase, PHP family (COG1387; EC 3.1.3.15): HRM2_RS15145 (WP_148214645.1, 305 aa)
- HisD, Histidinol dehydrogenase (COG0141; EC 1.1.1.23): HRM2_RS01545 (WP_012662685.1, 436 aa), HRM2_RS22470 (WP_015906326.1, 432 aa)
Not found in this genome: HisI2 (COG0140)

Pathway or system: Histidine biosynthesis.
